Steroid degradation - Francisella halioticida
KEGG pathway fha00984
Organism: Francisella halioticida (Prokaryotes > Bacteria > other Gammaproteobacteria > Francisella)
Genes are placed on KEGG's reference pathway by orthology. The organism may not use every step.
Class: Metabolism > Xenobiotics biodegradation and metabolism

[Reactions]
  3-[(3aS,4S,5R,7aS)-5-Hydroxy-7a-methyl-1-oxooctahydro-1H-inden-4-yl]-3-oxopropanoyl-CoA => Acetyl-CoA + (3aS,4S,5R,7aS)-5-Hydroxy-7a-methyl-1-oxooctahydro-1H-indene-4-carboxyl-CoA. 3-[(3aS,4S,5R,7aS)-5-Hydroxy-7a-methyl-1-oxooctahydro-1H-inden-4-yl]-3-oxopropanoyl-CoA + CoA <=> (3aS,4S,5R,7aS)-5-Hydroxy-7a-methyl-1-oxooctahydro-1H-indene-4-carboxyl-CoA + Acetyl-CoA (R13479, EC 2.3.1.16). Catalysed by acetyl-CoA acyltransferase: CDV26_09210.
  9-Carboxy-6-methyl-3,7-dioxononanoyl-CoA => Acetyl-CoA + 7-Carboxy-4-methyl-5-oxoheptanoyl-CoA. 9-Carboxy-6-methyl-3,7-dioxononanoyl-CoA + CoA <=> 7-Carboxy-4-methyl-5-oxoheptanoyl-CoA + Acetyl-CoA (R13483, EC 2.3.1.16). Catalysed by acetyl-CoA acyltransferase: CDV26_09210.
  3,24-Dioxocholest-4-en-26-oyl-CoA => Propanoyl-CoA + 3-Oxochol-4-en-24-oyl-CoA. 3,24-Dioxocholest-4-en-26-oyl-CoA + CoA <=> 3-Oxochol-4-en-24-oyl-CoA + Propanoyl-CoA (R13467, EC 2.3.1.16). Catalysed by acetyl-CoA acyltransferase: CDV26_09210.
  3,22-Dioxochol-4-en-24-oyl-CoA => Acetyl-CoA + 3-Oxopregnene-20-carboxyl-CoA. 3,22-Dioxochol-4-en-24-oyl-CoA + CoA <=> 3-Oxopregnene-20-carboxyl-CoA + Acetyl-CoA (R13471, EC 2.3.1.16). Catalysed by acetyl-CoA acyltransferase: CDV26_09210.
